Cell cycle organisation > mitosis and meiosis > meiotic recombination > DNA strand exchange > HOP2-MND1 presynaptic filament stabilization complex
Oryza sativa ssp. japonica, MapMan bin assignment (PLAZA 5.0)

Identifier: 13.3.5.4.5
Parent bin: Cell cycle organisation > mitosis and meiosis > meiotic recombination > DNA strand exchange
Child terms with annotated genes: Cell cycle organisation > mitosis and meiosis > meiotic recombination > DNA strand exchange > HOP2-MND1 presynaptic filament stabilization complex > component MND1 (1)

Cell cycle organisation > mitosis and meiosis > meiotic recombination > DNA strand exchange > HOP2-MND1 presynaptic filament stabilization complex > component MND1 (1):
LOC4346611
